Organism: Xenopus tropicalis

Ligands in cell-cell communication lists:
- [this receptor]: listed by ConnectomeDB2025; inferred from the human pair; PMID 17250899, 25268382, 30131958
- cadm2 (Cell adhesion molecule 2): listed by ConnectomeDB2025; inferred from the human pair; PMID 30131958
- cadm3: listed by ConnectomeDB2025; inferred from the human pair; PMID 15741237, 30131958
- cadm4: listed by ConnectomeDB2025; inferred from the human pair; PMID 30131958
- crtam: listed by ConnectomeDB2025; inferred from the human pair; PMID 16091383, 30131958
- nectin3: listed by ConnectomeDB2025; inferred from the human pair; PMID 22703826

Receptor: cadm1